Pathway: Terpenoid backbone biosynthesis - Segatella copri
KEGG pathway pcoi00900
Organism: Segatella copri (Prokaryotes > Bacteria > Bacteroidota > Segatella)
Derived from the reference map by orthology, which does not show that the pathway is active here.
Only part of this genome's gene assignments is listed here.
Class: Metabolism > Metabolism of terpenoids and polyketides

## Reactions
2-C-Methyl-D-erythritol 4-phosphate => 4-(Cytidine 5'-diphospho)-2-C-methyl-D-erythritol. 2-C-Methyl-D-erythritol 4-phosphate + CTP <=> 4-(Cytidine 5'-diphospho)-2-C-methyl-D-erythritol + Diphosphate (R05633, EC 2.7.7.60). Catalysed by 2-C-methyl-D-erythritol 4-phosphate cytidylyltransferase: LK433_03325, LK433_03465.
4-(Cytidine 5'-diphospho)-2-C-methyl-D-erythritol => 2-Phospho-4-(cytidine 5'-diphospho)-2-C-methyl-D-erythritol. 4-(Cytidine 5'-diphospho)-2-C-methyl-D-erythritol + ATP <=> 2-Phospho-4-(cytidine 5'-diphospho)-2-C-methyl-D-erythritol + ADP (R05634, EC 2.7.1.148). Catalysed by 4-diphosphocytidyl-2-C-methyl-D-erythritol kinase: ispE (LK433_10825).
2-Phospho-4-(cytidine 5'-diphospho)-2-C-methyl-D-erythritol => 2-C-Methyl-D-erythritol 2,4-cyclodiphosphate. 2-Phospho-4-(cytidine 5'-diphospho)-2-C-methyl-D-erythritol <=> 2-C-Methyl-D-erythritol 2,4-cyclodiphosphate + CMP (R05637, EC 4.6.1.12). Catalysed by 2-C-methyl-D-erythritol 2,4-cyclodiphosphate synthase: ispF (LK433_03285).
trans,trans-Farnesyl diphosphate => di-trans,poly-cis-Undecaprenyl diphosphate. trans,trans-Farnesyl diphosphate + 8 Isopentenyl diphosphate <=> di-trans,poly-cis-Undecaprenyl diphosphate + 8 Diphosphate (R06447, EC 2.5.1.31). Catalysed by undecaprenyl diphosphate synthase: LK433_02815.
